One subsystem of Path2Models BMID000000140937, a genome-scale metabolic model of Phaeosphaeria nodorum (strain SN15 / ATCC MYA-4574 / FGSC 10173): 2 reactions and 4 genes.
The model assigns no subsystems; reactions are grouped by the KEGG pathway of their KEGG reaction, so a group may be only a fragment of its pathway. Arrows are two-way because the pipeline did not curate directions.

1. pyruvate:pyruvate acetaldehydetransferase (decarboxylating), EC 2.2.1.6, 4.1.3.18
   H(+) + 2 pyruvate ⇌ CO(2) + 2-acetyllactate  (intracellular)
   Genes: SNOG_05203 or SNOG_08152 or SNOG_15097

2. (2R,3S)-3-methylmalate:NAD+ oxidoreductase, EC 1.1.1.85, 1.1.1.n5
   NADH(2-) + CO(2) + 2-oxobutanoate ⇌ D-erythro-3-methylmalate(2-) + NAD(+)  (intracellular)
   Genes: SNOG_02041

Subsystem: C5-Branched dibasic acid metabolism